1-deoxy-D-xylulose 5-phosphate biosynthesis in Glaciihabitans arcticus

Class: Metabolic intermediate biosynthesis. Proteins placed by automatic annotation (unreviewed entries).

Sub-pathway: 1-deoxy-D-xylulose 5-phosphate from D-glyceraldehyde 3-phosphate and pyruvate
Step 1 of 1: 1-deoxy-D-xylulose-5-phosphate synthase (EC 2.2.1.7). Genes: dxs (EYE40_05070, A0A4Q9GX31)
  D-glyceraldehyde 3-phosphate + pyruvate + H(+) = 1-deoxy-D-xylulose 5-phosphate + CO2 [RHEA:12605]
